Chorismate biosynthesis in Pseudolysinimonas yzui

Class: Metabolic intermediate biosynthesis. Proteins placed by automatic annotation (unreviewed entries).

Sub-pathway: chorismate from D-erythrose 4-phosphate and phosphoenolpyruvate
Step 1 of 7: 3-deoxy-7-phosphoheptulonate synthase (EC 2.5.1.54). Genes: GCM10011600_09190 (A0A8J3GPC6)
  D-erythrose 4-phosphate + phosphoenolpyruvate + H2O = 7-phospho-2-dehydro-3-deoxy-D-arabino-heptonate + phosphate [RHEA:14717]
Step 2 of 7: 3-dehydroquinate synthase (EC 4.2.3.4). Genes: aroB (GCM10011600_07120, A0A8J3GNV3)
  7-phospho-2-dehydro-3-deoxy-D-arabino-heptonate = 3-dehydroquinate + phosphate [RHEA:21968]
Step 3 of 7: 3-dehydroquinate dehydratase (EC 4.2.1.10). Genes: aroQ (GCM10011600_07130, A0A8J3GNX6)
  3-dehydroquinate = 3-dehydroshikimate + H2O [RHEA:21096]
Step 5 of 7: shikimate kinase (EC 2.7.1.71). Genes: aroK (GCM10011600_07110, A0A8J3GNU1)
  shikimate + ATP = 3-phosphoshikimate + ADP + H(+) [RHEA:13121]
Step 6 of 7: 3-phosphoshikimate 1-carboxyvinyltransferase (EC 2.5.1.19). Genes: aroA (GCM10011600_18630, A0A8J3GQX5)
  3-phosphoshikimate + phosphoenolpyruvate = 5-O-(1-carboxyvinyl)-3-phosphoshikimate + phosphate [RHEA:21256]
Step 7 of 7: chorismate synthase (EC 4.2.3.5). Genes: aroC (GCM10011600_07100, A0A8J3GNU7)
  5-O-(1-carboxyvinyl)-3-phosphoshikimate = chorismate + phosphate [RHEA:21020]
